Pathway: Homologous recombination - Roseobacter litoralis
KEGG pathway rli03440
Organism: Roseobacter litoralis (Prokaryotes > Bacteria > Alphaproteobacteria > Roseobacter)
Derived from the reference map by orthology, which does not show that the pathway is active here.
Class: Genetic Information Processing > Replication and repair

Genes:
* RLO149_c020170: putative single-stranded-DNA-specific exonuclease [K07462; EC 3.1.-.-]
* RLO149_c019790: single-stranded DNA-binding protein (SSB) [K03111]
* RLO149_c010220: hypothetical protein [K03111]
* recF (RLO149_c000030): DNA replication and repair protein RecF [K03629]
* recO (RLO149_c034170): putative DNA repair protein RecO [K03584]
* recR (RLO149_c002480): recombination protein RecR [K06187]
* recA (RLO149_c018400): protein RecA [K03553]
* polA (RLO149_c042470): DNA polymerase I [K02335; EC 2.7.7.7]
* ruvA (RLO149_c012330): holliday junction ATP-dependent DNA helicase RuvA [K03550]
* ruvB (RLO149_c012340): holliday junction ATP-dependent DNA helicase RuvB [K03551; EC 5.6.2.4]
* ruvC (RLO149_c012320): crossover junction endodeoxyribonuclease RuvC [K01159; EC 3.1.21.10]
* recG (RLO149_c019550): ATP-dependent DNA helicase RecG [K03655; EC 5.6.2.4]
* dnaE1 (RLO149_c004050): DNA polymerase III subunit alpha [K02337; EC 2.7.7.7]
* dnaN (RLO149_c000020): DNA polymerase III subunit beta [K02338; EC 2.7.7.7]
* dnaX (RLO149_c002500): DNA polymerase III subunit tau [K02343; EC 2.7.7.7]
* RLO149_c039410: hypothetical protein [K02340; EC 2.7.7.7]
* RLO149_c026640: DNA polymerase III delta subunit [K02341; EC 2.7.7.7]
* RLO149_c003060: putative exonuclease [K02342; EC 2.7.7.7]
* RLO149_c022730: exonuclease-like protein [K02342; EC 2.7.7.7]
* dnaQ (RLO149_c041620): DNA polymerase III subunit epsilon [K02342; EC 2.7.7.7]
* RLO149_c023460: putative DNA polymerase III chi subunit, HolC [K02339; EC 2.7.7.7]
* priA (RLO149_c012250): primosomal protein N' [K04066; EC 5.6.2.4]
